Organism: Porphyromonas circumdentaria. Proteins placed by automatic annotation (unreviewed entries).

Sub-pathway: 7,8-diaminononanoate from 8-amino-7-oxononanoate (SAM route)
Step 1 of 1: adenosylmethionine--8-amino-7-oxononanoate transaminase (EC 2.6.1.62). Genes: bioA (SAMN02745171_00229, A0A1T4KZD8)
  (8S)-8-amino-7-oxononanoate + S-adenosyl-L-methionine = S-adenosyl-4-methylsulfanyl-2-oxobutanoate + (7R,8S)-7,8-diammoniononanoate [RHEA:16861]

Sub-pathway: biotin from 7,8-diaminononanoate
Step 1 of 2: dethiobiotin synthase (EC 6.3.3.3). Genes: bioD (SAMN02745171_01687, A0A1T4Q2G5)
  (7R,8S)-7,8-diammoniononanoate + CO2 + ATP = (4R,5S)-dethiobiotin + ADP + phosphate + 3 H(+) [RHEA:15805]
  (7R,8S)-8-amino-7-(carboxyamino)nonanoate + ATP = (4R,5S)-dethiobiotin + ADP + phosphate + H(+) [RHEA:63684]
Step 2 of 2: biotin synthase (EC 2.8.1.6). Genes: bioB (SAMN02745171_00230, A0A1T4KZ66)
  (4R,5S)-dethiobiotin + (sulfur carrier)-SH + 2 reduced [2Fe-2S]-[ferredoxin] + 2 S-adenosyl-L-methionine = (sulfur carrier)-H + biotin + 2 5'-deoxyadenosine + 2 L-methionine + 2 oxidized [2Fe-2S]-[ferredoxin] [RHEA:22060]

Not placed at a step:
Member: malonyl-[acyl-carrier protein] O-methyltransferase (EC 2.1.1.197). Genes: bioC (SAMN02745171_00789, A0A1T4MIT0)
  malonyl-[ACP] + S-adenosyl-L-methionine = malonyl-[ACP] methyl ester + S-adenosyl-L-homocysteine [RHEA:17105]

Pathway: biotin biosynthesis (cofactor biosynthesis) in Porphyromonas circumdentaria.
